Organism: Pseudodesulfovibrio mercurii. Proteins placed by automatic annotation (unreviewed entries).

Member: cytochrome-c oxidase (EC 7.1.1.9). Genes: DND132_3041 (F0JJZ5)
  4 Fe(II)-[cytochrome c] + O2 + 8 H(+)(in) = 4 Fe(III)-[cytochrome c] + 2 H2O + 4 H(+)(out) [RHEA:11436]

Pathway: oxidative phosphorylation (energy metabolism) in Pseudodesulfovibrio mercurii.
